Organism: Vibrio toranzoniae. Proteins placed by automatic annotation (unreviewed entries).

Member. Genes: mpaA (APQ14_13815, A0A109D5T8)
  L-alanyl-gamma-D-glutamyl-meso-2,6-diaminopimelate + H2O = L-alanyl-D-glutamate + meso-2,6-diaminopimelate [RHEA:28398]

Pathway: peptidoglycan degradation (cell wall degradation) in Vibrio toranzoniae.
